Regulon: LOC106295010 targets
Species: Brassica oleracea
Database: PlantRegMap
Product: protein ETHYLENE INSENSITIVE 3
Method: promoter motif matches that lie in conserved elements or pass the FunTFBS conservation filter

Targets with a functional binding site (FunTFBS) (13):
LOC106303144, LOC106303209, LOC106308780, LOC106310441, LOC106310581, LOC106315334, LOC106324267, LOC106332621, LOC106335413, LOC106338379, LOC106338970, LOC106339864, LOC106342138

Targets with a motif in a conserved element (103):
LOC106309476, LOC106302092, LOC106313178, LOC106327644, LOC106332763, LOC106340174, LOC106344076, LOC106312595, LOC106341562, LOC106293406, LOC106310816, LOC106299968, LOC106339213, LOC106326210, LOC106304168, LOC106313840, LOC106293317, LOC106303678, LOC106297975, LOC106343091, LOC106310898, LOC106326723, LOC106292468, LOC106335896, LOC106340847,
LOC106308410, LOC106328024, LOC106319498, LOC106327649, LOC106310207, LOC106294829, LOC106331105, LOC106332796, LOC106307306, LOC106305707, LOC106309405, LOC106298334, LOC106339631, LOC106331530, LOC106307490, LOC106335103, nad5, LOC106327865, LOC106312656, LOC106313293, LOC106301023, LOC106296453, LOC106302733, LOC106321027, LOC106334645,
LOC106326082, LOC106328003, LOC106333079, LOC106310166, LOC106297731, LOC106310097, LOC106342042, LOC106296207, LOC106318194, LOC106303345, LOC106332512, LOC106305677, LOC106294993, LOC106296424, LOC106299509, LOC106319787, LOC106307224, LOC106302614, LOC106306507, LOC106335224, LOC106344189, LOC106311568, LOC106340837, LOC106316472, LOC106316911,
LOC106306842, LOC106336613, LOC106313700, LOC106322870, LOC106342034, LOC106305978, LOC106339609, LOC106309200, LOC106300688, LOC106327160, LOC106334256, LOC106324965, LOC106337309, LOC106304759, LOC106320595, TRNAI-AAU, LOC106337910, LOC106308016, LOC106306293, LOC106318302, LOC106313806, LOC106314682, LOC106327470, LOC106315400, LOC106311615,
LOC106325113, LOC106327014, LOC106311321
